Stenotrophomonas acidaminiphila BK-E778.1A
==========================================

Carbohydrate-active enzymes of this genome, by CAZy family (locus or protein name [GenBank protein]).
Taxonomy ID: 128780
Lineage: cellular organisms; Bacteria; Pseudomonadati; Pseudomonadota; Gammaproteobacteria; Lysobacterales; Lysobacteraceae; Stenotrophomonas
Glycoside Hydrolases (GH) in 33 proteins; GlycosylTransferases (GT) in 36 proteins; Carbohydrate Esterases (CE) in 2 proteins; Carbohydrate-Binding Modules (CBM) in 8 proteins

GH2
  SQW19_01485 [WPU56311.1]
GH3
  SQW19_01235 [WPU57651.1]
  SQW19_05750 (NagZ) [WPU57094.1]
GH8
  SQW19_14190 (BcsZ) [WPU55478.1]
  SQW19_14135 (BcsZ) [WPU55467.1]
GH13
  SQW19_04890 [WPU57682.1]
  SQW19_04870 [WPU56933.1]
GH15
  SQW19_04550 [WPU56874.1]
GH18
  SQW19_17010 [WPU55996.1]
  SQW19_01805 [WPU56370.1]
GH20
  SQW19_02960 [WPU56586.1]
  SQW19_02975 [WPU56589.1]
  SQW19_05825 [WPU57109.1]
  SQW19_02950 [WPU56584.1]
GH23
  SQW19_03025 [WPU56598.1]
  SQW19_06210 [WPU57180.1]
GH23+CBM50
  SQW19_04130 [WPU56795.1]
  SQW19_10770 [WPU54837.1]
GH31+CBM32+CBM51
  SQW19_05345 [WPU57018.1]
GH47
  SQW19_01490 [WPU56312.1]
GH73
  SQW19_08915 (FlgJ) [WPU54498.1]
GH92
  SQW19_01650 [WPU56341.1]
  SQW19_01460 [WPU56306.1]
GH97
  SQW19_04880 [WPU56935.1]
GH103
  SQW19_00240 [WPU56087.1]
  SQW19_02840 (MltB) [WPU56564.1]
GH109
  SQW19_05355 [WPU57020.1]
GH144
  SQW19_07940 [WPU57710.1]
GH171
  SQW19_02955 [WPU56585.1]
GH186
  SQW19_16980 [WPU55990.1]
GHnc
  SQW19_07100 [WPU57344.1]
  SQW19_02845 [WPU56565.1]
  SQW19_04305 (MltG) [WPU56827.1]
GT2
  SQW19_01595 [WPU56331.1]
  SQW19_01610 [WPU56334.1]
  SQW19_12195 [WPU55101.1]
  SQW19_16355 [WPU55877.1]
  SQW19_16200 [WPU55852.1]
  SQW19_02625 (MdoH) [WPU56521.1]
  SQW19_14150 (BcsA) [WPU55470.1]
  SQW19_09005 [WPU54515.1]
  SQW19_14215 [WPU55482.1]
  SQW19_14200 (BcsA) [WPU55480.1]
  SQW19_02560 [WPU56509.1]
  SQW19_12715 [WPU55199.1]
  SQW19_04245 [WPU56815.1]
  SQW19_15805 [WPU55777.1]
GT2+GT2
  SQW19_02510 [WPU56499.1]
GT2+GTnc
  SQW19_04800 [WPU56919.1]
GT4
  SQW19_03295 [WPU56649.1]
  SQW19_12700 [WPU55196.1]
  SQW19_06710 [WPU57271.1]
  SQW19_04000 [WPU56779.1]
GT9
  SQW19_04170 [WPU56802.1]
GT19
  SQW19_11390 (LpxB) [WPU54950.1]
GT20
  SQW19_04545 (OtsA) [WPU56873.1]
GT25
  SQW19_01590 [WPU56330.1]
GT28
  SQW19_13985 (MurG) [WPU55439.1]
GT30
  SQW19_03310 (WaaA) [WPU56652.1]
GT41
  SQW19_03480 [WPU56683.1]
GT51
  SQW19_13065 [WPU55265.1]
  SQW19_12200 (MtgA) [WPU57746.1]
  SQW19_04805 (MrcB) [WPU56920.1]
  SQW19_12005 (PbpC) [WPU55064.1]
GT119
  SQW19_02835 (RodA) [WPU56563.1]
  SQW19_13990 (FtsW) [WPU55440.1]
GT121
  SQW19_01605 [WPU56333.1]
GTnc
  SQW19_14220 [WPU55483.1]
CE9
  SQW19_03005 (NagA) [WPU56594.1]
CE11
  SQW19_13960 (LpxC) [WPU55434.1]
CBM32
  SQW19_07960 [WPU57497.1]
CBM50
  SQW19_01370 [WPU56290.1]
  SQW19_06560 [WPU57243.1]
  SQW19_01570 [WPU56326.1]